A KEGG organism pathway
Organism: Cercospora beticola (Eukaryotes > Fungi > Ascomycetes > Dothideomycetes)
The steps and any description are KEGG's general ones. This genome's genes are matched to them by orthology.

[Reaction sequence 1]
(1) Pyruvate => (S)-2-Acetolactate. (S)-2-Acetolactate + CO2 <=> 2 Pyruvate (R00226, EC 2.2.1.6). Catalysed by acetolactate synthase I/II/III large subunit: CB0940_06467; acetolactate synthase I/III small subunit: CB0940_04906.
(2) (S)-2-Acetolactate <=> 3-Hydroxy-3-methyl-2-oxobutanoic acid (R05071, EC 1.1.1.86). Catalysed by ketol-acid reductoisomerase: CB0940_07881.
(3) 3-Hydroxy-3-methyl-2-oxobutanoic acid <=> (R)-2,3-Dihydroxy-3-methylbutanoate. (R)-2,3-Dihydroxy-3-methylbutanoate + NADP+ <=> 3-Hydroxy-3-methyl-2-oxobutanoic acid + NADPH + H+ (R04440, EC 1.1.1.86). Catalysed by ketol-acid reductoisomerase: CB0940_07881.
* Alternative to steps 2-3: (S)-2-Acetolactate => (R)-2,3-Dihydroxy-3-methylbutanoate. (R)-2,3-Dihydroxy-3-methylbutanoate + NADP+ <=> (S)-2-Acetolactate + NADPH + H+ (R04439, EC 1.1.1.86). Catalysed by ketol-acid reductoisomerase: CB0940_07881.
(4) (R)-2,3-Dihydroxy-3-methylbutanoate => 3-Methyl-2-oxobutanoic acid. (R)-2,3-Dihydroxy-3-methylbutanoate <=> 3-Methyl-2-oxobutanoic acid + H2O (R04441, EC 4.2.1.9). Catalysed by dihydroxy-acid dehydratase: CB0940_03679, CB0940_07575, CB0940_08581.
(5) 3-Methyl-2-oxobutanoic acid => L-Valine. L-Valine + 2-Oxoglutarate <=> 3-Methyl-2-oxobutanoic acid + L-Glutamate (R01214, EC 2.6.1.42). Catalysed by branched-chain amino acid aminotransferase: CB0940_01472, CB0940_04892, CB0940_11543, CB0940_11781.
(6) New starting compound: 2-Oxobutanoate => (S)-2-Aceto-2-hydroxybutanoate. Pyruvate + 2-Oxobutanoate <=> (S)-2-Aceto-2-hydroxybutanoate + CO2 (R08648, EC 2.2.1.6). Catalysed by acetolactate synthase I/II/III large subunit: CB0940_06467; acetolactate synthase I/III small subunit: CB0940_04906.
(7) (S)-2-Aceto-2-hydroxybutanoate <=> (R)-3-Hydroxy-3-methyl-2-oxopentanoate (R05069, EC 1.1.1.86). Catalysed by ketol-acid reductoisomerase: CB0940_07881.
(8) (R)-3-Hydroxy-3-methyl-2-oxopentanoate <=> (R)-2,3-Dihydroxy-3-methylpentanoate. (R)-2,3-Dihydroxy-3-methylpentanoate + NADP+ <=> (R)-3-Hydroxy-3-methyl-2-oxopentanoate + NADPH + H+ (R05068, EC 1.1.1.86). Catalysed by ketol-acid reductoisomerase: CB0940_07881.
(9) (R)-2,3-Dihydroxy-3-methylpentanoate => (S)-3-Methyl-2-oxopentanoic acid. (R)-2,3-Dihydroxy-3-methylpentanoate <=> (S)-3-Methyl-2-oxopentanoic acid + H2O (R05070, EC 4.2.1.9). Catalysed by dihydroxy-acid dehydratase: CB0940_03679, CB0940_07575, CB0940_08581.
(10) (S)-3-Methyl-2-oxopentanoic acid => L-Isoleucine. L-Isoleucine + 2-Oxoglutarate <=> (S)-3-Methyl-2-oxopentanoic acid + L-Glutamate (R02199, EC 2.6.1.42). Catalysed by branched-chain amino acid aminotransferase: CB0940_01472, CB0940_04892, CB0940_11543, CB0940_11781.

[Reaction sequence 2]
(1) 3-Methyl-2-oxobutanoic acid + Acetyl-CoA => alpha-Isopropylmalate. alpha-Isopropylmalate + CoA <=> Acetyl-CoA + 3-Methyl-2-oxobutanoic acid + H2O (R01213, EC 2.3.3.13). Catalysed by 2-isopropylmalate synthase: CB0940_02416.
(2) alpha-Isopropylmalate <=> (2R,3S)-3-Isopropylmalate. alpha-Isopropylmalate <=> 2-Isopropylmaleate + H2O (R03968, EC 4.2.1.33). Catalysed by 3-isopropylmalate dehydratase: CB0940_04244. Then: (2R,3S)-3-Isopropylmalate <=> 2-Isopropylmaleate + H2O (R04001, EC 4.2.1.33). Catalysed by 3-isopropylmalate dehydratase: CB0940_04244.
(3) (2R,3S)-3-Isopropylmalate => 4-Methyl-2-oxopentanoate. (2R,3S)-3-Isopropylmalate + NAD+ <=> (2S)-2-Isopropyl-3-oxosuccinate + NADH + H+ (R04426, EC 1.1.1.85). Catalysed by 3-isopropylmalate dehydrogenase: CB0940_02874, CB0940_11761. Then: 4-Methyl-2-oxopentanoate + CO2 <=> (2S)-2-Isopropyl-3-oxosuccinate (R01652). Non-enzymatic.

[Further reactions]
* L-Threonine => 2-Oxobutanoate. L-Threonine <=> 2-Oxobutanoate + Ammonia (R00996, EC 4.3.1.19). Catalysed by threonine dehydratase: CB0940_01586, CB0940_07893; L-serine/L-threonine ammonia-lyase: CB0940_08559, CB0940_11577.
* D-erythro-3-Methylmalate => 2-Oxobutanoate. 2-Oxobutanoate + CO2 + NADH + H+ <=> D-erythro-3-Methylmalate + NAD+ (R00994, EC 1.1.1.85). Catalysed by 3-isopropylmalate dehydrogenase: CB0940_02874, CB0940_11761.
* L-Leucine <=> 4-Methyl-2-oxopentanoate. L-Leucine + 2-Oxoglutarate <=> 4-Methyl-2-oxopentanoate + L-Glutamate (R01090, EC 2.6.1.42). Catalysed by branched-chain amino acid aminotransferase: CB0940_01472, CB0940_04892, CB0940_11543, CB0940_11781.

[Compounds on the reference map, across all species]
Pyruvate; Acetyl-CoA; 2-Oxobutanoate; L-Leucine; 3-Methyl-2-oxobutanoic acid; L-Valine; L-Threonine; 4-Methyl-2-oxopentanoate; L-Isoleucine; (S)-3-Methyl-2-oxopentanoic acid; 2-Methylmaleate; alpha-Isopropylmalate; (R)-2-Methylmalate; 2-Isopropylmaleate; 3-Hydroxy-3-methyl-2-oxobutanoic acid; (2S)-2-Isopropyl-3-oxosuccinate; (R)-2,3-Dihydroxy-3-methylbutanoate; (2R,3S)-3-Isopropylmalate; (S)-2-Aceto-2-hydroxybutanoate; (R)-2,3-Dihydroxy-3-methylpentanoate; (S)-2-Acetolactate; D-erythro-3-Methylmalate; (R)-3-Hydroxy-3-methyl-2-oxopentanoate

The pathway described above: Valine, leucine and isoleucine biosynthesis - Cercospora beticola
KEGG pathway cbet00290
Class: Metabolism > Amino acid metabolism

[Modules complete in this genome]
* Valine/isoleucine biosynthesis, pyruvate => valine / 2-oxobutanoate => isoleucine (M00019)
* Isoleucine biosynthesis, threonine => 2-oxobutanoate => isoleucine (M00570)
* Leucine biosynthesis, 2-oxoisovalerate => 2-oxoisocaproate (M00432)

[Related pathways]
* Glycine, serine and threonine metabolism; Valine, leucine and isoleucine degradation; Pyruvate metabolism
